CDP-diacylglycerol biosynthesis in Nocardia amikacinitolerans

Class: Phospholipid metabolism. Proteins placed by automatic annotation (unreviewed entries).

Sub-pathway: CDP-diacylglycerol from sn-glycerol 3-phosphate
Step 3 of 3: phosphatidate cytidylyltransferase (EC 2.7.7.41). Genes: SAMN04244553_5576 (A0A285LY87)
  a 1,2-diacyl-sn-glycero-3-phosphate + CTP + H(+) = a CDP-1,2-diacyl-sn-glycerol + diphosphate [RHEA:16229]
